Degradation of DVL

Organism: Dictyostelium discoideum
Source: Reactome R-DDI-4641258; GO: negative regulation of canonical Wnt signaling pathway (GO:0090090)

Inferred computationally, by protein orthology, from the curated human pathway; names of forms and residue numbers follow that pathway's proteins.

Evidence (PubMed): 11970895, 14684739, 22826439, 16547521, 16446366, 20006983

Part of: TCF dependent signaling in response to WNT

Steps in order:

Reaction 1: DVL is ubiquitinated by CUL3:KLHL12:RBX1
Inputs: DVL:CUL3:KLHL12:RBX1 + ubiquitin
Outputs: ub-DVL:CUL3:KLHL12:RBX1
Compartment: cytosol
Catalysed by: DVL:CUL3:KLHL12:RBX1, ubiquitin protein ligase activity (active unit: RBX1) (EC 2.3.2.-)
Where:
  DVL:CUL3:KLHL12:RBX1 = complex of Ghost homologue of DVL, CUL3:KLHL12:RBX1
  CUL3:KLHL12:RBX1 = complex of KLHL12 (DDB_G0271372), culC, RBX1
  ubiquitin = any of Homologues of RPS27A(1-76), Homologues of UBB(77-152), Homologues of UBB(153-228), ubqO(1-76)
  Homologues of RPS27A(1-76) = any of ubqD(1-76), ubqF(1-76), ubqG(1-76), ubqI(1-76), ubqH(1-76), ubqJ(1-76), ubqB(1-76)
  Homologues of UBB(77-152) = any of ubqD(77-152), ubqF(77-152), ubqG(77-152), ubqI(77-152), ubqH(77-152), ubqJ(77-152), ubqB(77-152)
  Homologues of UBB(153-228) = any of ubqD(153-228), ubqF(153-228), ubqG(153-228), ubqI(153-228), ubqH(153-228), ubqJ(153-228), ubqB(153-228)
  ub-DVL:CUL3:KLHL12:RBX1 = complex of Ghost homologue of ub-DVL, CUL3:KLHL12:RBX1
Evidence (PubMed): 16547521
Next: step 2

Reaction 2: Ubiquitinated DVL is degraded by the proteasome
Inputs: ub-DVL:CUL3:KLHL12:RBX1
Outputs: ubiquitin + CUL3:KLHL12:RBX1
Compartment: cytosol
Catalysed by: 26S proteasome, endopeptidase activity
Where:
  26S proteasome = complex of 19S regulatory particle, 20S core particle
  19S regulatory particle = complex of 19S RP base, 19S RP lid
  19S RP base = complex of PSMC3:PSMC6, adrm1-2 (adrm1-1), PSMC2:PSMC1:PSMD2, PSMD1, PSMC4:PSMC5
  PSMC3:PSMC6 = complex of PSMC3, PSMC6
  PSMC2:PSMC1:PSMD2 = complex of PSMC2:PSMC1, PSMD2
  PSMC2:PSMC1 = complex of PSMC2, PSMC1
  PSMC4:PSMC5 = complex of PSMC4, PSMC5
  19S RP lid = complex of psmD8-2 (psmD8-1), 19S RP lid particle 2
  19S RP lid particle 2 = complex of 19S RP lid particle 3, 19S RP Lid Module 1
  19S RP lid particle 3 = complex of Ghost homologue of SEM1, PSMD3, PSMD6
  19S RP Lid Module 1 = complex of PSMD7:PSMD12:PSMD13:PSMD14, PSMD11
  PSMD7:PSMD12:PSMD13:PSMD14 = complex of PSMD7, PSMD12, PSMD14, PSMD13
  20S core particle = complex of 2 20S CP outer ring, 2 20S CP inner ring
  20S CP outer ring = complex of PSMA7, PSMA3, PSMA5, PSMA6, PSMA4, PSMA1, PSMA2
  20S CP inner ring = complex of Ghost homologue of PSMB1, PSMB2, PSMB5, PSMB3, psmB4-1, PSMB6, PSMB7
Evidence (PubMed): 16547521

Participating genes (41): DDB_G0271372, adrm1-1, culC, psmA1, psmA2, psmA3, psmA4, psmA5, psmA6, psmA7, psmB2, psmB3, psmB4-1, psmB5, psmB6, psmB7, psmC1, psmC2, psmC3, psmC4, psmC5, psmC6, psmD1, psmD11, psmD12, psmD13, psmD14, psmD2, psmD3, psmD6, psmD7, psmD8-1, rbx1, ubqB, ubqD, ubqF, ubqG, ubqH, ubqI, ubqJ, ubqO